MapMan bin: RNA processing > RNA 3'-end processing > mRNA polyadenylation > Cleavage Factor I (CF-Im) complex > component CPFS5/CFIm25
Species: Brassica napus
Database: MapMan bin assignment (PLAZA 5.0)
Identifier: 16.3.1.4.1
Parent bin: RNA processing > RNA 3'-end processing > mRNA polyadenylation > Cleavage Factor I (CF-Im) complex

Genes assigned to this bin (12):
- A01p08340
- A01p16820
- A03p56080
- A06p35050
- A06p35060
- A08p21090
- C01p09380
- C01p21100
- C07p14290
- C07p33880
- C07p54400
- C08p09550
